Organism: Rattus norvegicus (translated from human by orthology)

Regulation collected from pathway and interaction resources:
Cdk1 (Cyclin-dependent kinase 1) inhibits [this gene product] [NetworKIN, PhosphoSite, RLIMS-P, SIGNOR, dbPTM, iPTMnet, phosphoELM; PMID 14718546, 17570479, 20576617, 21795390, 9045635]
Srpk1 acts on [this gene product] [HPRD, PhosphoPoint, SPIKE; PMID 10049757, 10390541, 14701833, 19674106]
Signalling regulators without a cited paper, each activates [this gene product]: A0A8I5ZN08, A0A8I6A4N8, A0A8I6AEQ7, A0A8I6ANZ6, A6KRA3, Ifna1, Ifna4l1, Il2, LOC120103158, LOC120103159, LOC120103164 [Wang]
Signalling regulators without a cited paper, each inhibits [this gene product]: Icam1, Il6, Mnat1 [Wang]
A0A0G2JSI8 regulates transcription of [this gene product] [HTRIdb; PMID 20610535]
Foxp3 regulates transcription of [this gene product] [HTRIdb; PMID 20554955]
Myc (Myc proto-oncogene protein) induces transcription of [this gene product] [DoRothEA-A, HTRI, HTRIdb, RegNetwork, TRED, DoRothEA confidence A; PMID 12695333]
Binding partners, no direction known: A0JPM8 [DIP, HPRD, IntAct, Lit-BM-17, SPIKE; PMID 8663349, 16713569]; A6IX67 [HINT, HPRD, SPIKE; PMID 12490158, 35271311, 16189514]; A6KCZ8 [DIP, HPRD, IntAct, Lit-BM-17, SPIKE; PMID 8663349, 16189514]; A6KLN8 [BioGRID, HINT; PMID 22052904, 29568061]; Akap8l [HPRD, SPIKE; PMID 11034899, 16189514]; Fnbp4 [HPRD, SPIKE; PMID 10744724, 16189514]; Q6LED0 [BioGRID, HINT; PMID 22052904, 29568061]; Ywhab [DOMINO, HINT, SPIKE; PMID 15324660, 35271311]; Ywhag [DOMINO, HINT, HPRD, IntAct, SPIKE; PMID 15324660, 17353931, 35271311, 17145710]

Target: Lbr
Identifier: A0A8I6AEP6